Organism: Maribacter litoralis. Proteins placed by automatic annotation (unreviewed entries).

Sub-pathway: (S)-3-hydroxy-3-methylglutaryl-CoA from (R)-mevalonate
Step 1 of 1: hydroxymethylglutaryl-CoA reductase (EC 1.1.1.88). Genes: MARI151_20195 (A0A653PCG6)
  (R)-mevalonate + 2 NAD(+) + CoA = (3S)-3-hydroxy-3-methylglutaryl-CoA + 2 NADH + 2 H(+) [RHEA:14833]

Pathway: (R)-mevalonate degradation (metabolic intermediate metabolism) in Maribacter litoralis.
